Measles - Hylobates moloch (silvery gibbon)
KEGG pathway hmh05162
Organism: Hylobates moloch (silvery gibbon) (Eukaryotes > Animals > Mammals > Primates)
Genes are placed on KEGG's reference pathway by orthology. The organism may not use every step.
Class: Human Diseases > Infectious disease: viral

Interactions and regulation (reference wiring, genes placed by orthology)
  Key: -> activation, -| inhibition, => induced expression, =| repressed expression, --- binding, -+- dissociation, ..> indirect effect, -/- lost interaction, ... state change.
  CD46 --- MSN
  RIGI -> MAVS
  MAVS -> TRAF3; CHUK/IKBKB/IKBKG
  TRAF3 -> the complex of IKBKE + TBK1
  the complex of IKBKE + TBK1 -> IRF3 (phosphorylation)
  IRF3 => 116458330 [IFNA] group (116458330 [IFNA], 116458331 [IFNA], 116458332 [IFNA], 116458527 [IFNA], 116458611 [IFNA], 116458660 [IFNA]); IFNB1
  CHUK/IKBKB/IKBKG -> NFKBIB/NFKBIA
  IFIH1 -> MAVS
  NFKB1/RELA => 116458330 [IFNA] group; IFNB1
  TLR2/TLR4 -> MYD88
  MYD88 -> IRAK1/IRAK4
  IRAK1/IRAK4 -> TRAF6
  TRAF6 -> the complex of MAP3K7 + 116463159 [MAP3K7IP2]/116463202 [MAP3K7IP2]
  the complex of MAP3K7 + 116463159 [MAP3K7IP2]/116463202 [MAP3K7IP2] -> CHUK/IKBKB/IKBKG (phosphorylation)
  the complex of MAP3K7 + 116463159 [MAP3K7IP2]/116463202 [MAP3K7IP2] -> MAPK8/MAPK10/MAPK9 (indirect effect)
  MAPK8/MAPK10/MAPK9 -> JUN/FOS
  JUN/FOS => IL1A/IL1B; IL6; IL12B/116463392 [IL12A]/116463424 [IL12A]
  TLR7/116473405 [TLR9] -> MYD88
  IRAK1/IRAK4 -> IRF7
  IRF7 => 116458330 [IFNA] group; IFNB1
  IFNB1 group (IFNB1, 116458330 [IFNA], 116458331 [IFNA], 116458332 [IFNA], 116458527 [IFNA], 116458611 [IFNA], 116458660 [IFNA]) -> IFNAR1/IFNAR2
  IFNAR1/IFNAR2 --- JAK1/TYK2
  JAK1/TYK2 -> STAT1/STAT2 (phosphorylation)
  STAT1/STAT2 --- IRF9
  IRF9 => OAS3/OAS2/OAS1; ADAR; MX1/MX2; 116484273 [EIF2AK2]
  RACK1 --- IFNAR1/IFNAR2; STAT1/STAT2
  TNFAIP3 -| TRAF6
  NFKB1/RELA => IL1A/IL1B; IL6; IL12B/116463392 [IL12A]/116463424 [IL12A]
  116484273 [EIF2AK2] phosphorylates EIF2S1
  FASLG -> FAS
  FAS -> FADD
  FADD -> CASP8
  CASP8 -> CASP3; BID
  BID -> BAX; BAK1/116813623 [BAK]
  RCHY1 -| TP53 (ubiquitination)
  TP73 => BBC3
  TRADD -> FADD
  BAD -| BCL2; BCL2L1
  BCL2 -| BAX; BAK1/116813623 [BAK]
  116471160 [CYC] group (116471160 [CYC], 116476907 [CYC], 116809676 [CYC], 116811446 [CYC], 116812987 [CYC]) -> CASP9
  CASP9 -> CASP3
  APAF1 -> CASP9
  CDKN1B -| the complex of CCND1 group (CCND1, CCND2, CCND3, CCNE1, CCNE2) + CDK4/CDK6/CDK2
  IL2 -> IL2RA/IL2RB/IL2RG
  IL2RA/IL2RB/IL2RG --- JAK1/JAK3
  JAK1/JAK3 -> STAT3/STAT5B/116474862 [STAT5A] (phosphorylation)
  CD28 -> PIK3R1 group (PIK3R1, PIK3R3, PIK3R2, PIK3CB, PIK3CA, PIK3CD) (indirect effect)
  PIK3R1 group -> Phosphatidylinositol-3,4,5-trisphosphate
  Phosphatidylinositol-3,4,5-trisphosphate -> AKT3/AKT2/AKT1
  AKT3/AKT2/AKT1 -| GSK3B (phosphorylation)
  CBLB -| PIK3R1 group (ubiquitination)
  SLAMF1 -| IL12B/116463392 [IL12A]/116463424 [IL12A] (repression)
  FCGR2B -| IL12B/116463392 [IL12A]/116463424 [IL12A] (repression)

Genes
  PIK3CB (116462105): phosphatidylinositol 4,5-bisphosphate 3-kinase catalytic subunit beta isoform isoform X1 [K00922; EC 2.7.1.153]
  PIK3CA (116481263): phosphatidylinositol 4,5-bisphosphate 3-kinase catalytic subunit alpha isoform isoform X1 [K00922; EC 2.7.1.153]
  PIK3CD (116812889): phosphatidylinositol 4,5-bisphosphate 3-kinase catalytic subunit delta isoform isoform X1 [K00922; EC 2.7.1.153]
  APAF1 (116479141): apoptotic protease-activating factor 1 isoform X1 [K02084]
  CDK4 (116480850): cyclin-dependent kinase 4 [K02089; EC 2.7.11.22]
  CDK6 (116814109): cyclin-dependent kinase 6 isoform X1 [K02091; EC 2.7.11.22]
  BAD (116468949): bcl2-associated agonist of cell death [K02158]
  BAX (116478225): apoptosis regulator BAX isoform X3 [K02159]
  BCL2 (116468493): apoptosis regulator Bcl-2 [K02161]
  CASP3 (116466067): caspase-3 isoform X1 [K02187; EC 3.4.22.56]
  CDK2 (116480938): cyclin-dependent kinase 2 isoform X1 [K02206; EC 2.7.11.22]
  FADD (116469121): FAS-associated death domain protein [K02373]
  NFKB1 (116483343): nuclear factor NF-kappa-B p105 subunit isoform X1 [K02580]
  NFKBIB (116480724): NF-kappa-B inhibitor beta isoform X1 [K02581]
  PIK3R1 (116462749): phosphatidylinositol 3-kinase regulatory subunit alpha isoform X1 [K02649]
  PIK3R3 (116473104): phosphatidylinositol 3-kinase regulatory subunit gamma isoform X2 [K02649]
  PIK3R2 (116478691): phosphatidylinositol 3-kinase regulatory subunit beta [K02649]
  GSK3B (116466895): glycogen synthase kinase-3 beta isoform X1 [K03083; EC 2.7.11.26]
  CSNK2A1 (116461175): casein kinase II subunit alpha [K03097; EC 2.7.11.1]
  CSNK2A2 (116471321): casein kinase II subunit alpha' [K03097; EC 2.7.11.1]
  CSNK2B (116460270): casein kinase II subunit beta isoform X2 [K03115]
  TRADD (116471376): tumor necrosis factor receptor type 1-associated DEATH domain protein isoform X1 [K03171]
  TRAF3 (116485188): TNF receptor-associated factor 3 isoform X1 [K03174]
  TRAF6 (116476347): TNF receptor-associated factor 6 [K03175; EC 2.3.2.27]
  EIF2S1 (116485158): eukaryotic translation initiation factor 2 subunit 1 [K03237]
  EIF3H (116813533): eukaryotic translation initiation factor 3 subunit H [K03247]
  HSPA1B (116460285): heat shock 70 kDa protein 1B [K03283]
  HSPA1A (116460286): heat shock 70 kDa protein 1A [K03283]
  HSPA1L (116460287): heat shock 70 kDa protein 1-like [K03283]
  HSPA6 (116473328): heat shock 70 kDa protein 6 [K03283]
  HSPA8 (116477090): heat shock cognate 71 kDa protein [K03283]
  CD46 (116457504): membrane cofactor protein isoform X1 [K04007]
  FOS (116456218): protein c-Fos [K04379]
  IL1A (116483240): interleukin-1 alpha [K04383]
  FASLG (116472296): tumor necrosis factor ligand superfamily member 6 isoform X1 [K04389]
  FAS (116457822): tumor necrosis factor receptor superfamily member 6 isoform X2 [K04390]
  CASP8 (116810454): caspase-8 isoform X1 [K04398; EC 3.4.22.61]
  CASP9 (116812958): caspase-9 isoform X1 [K04399; EC 3.4.22.62]
  116463159: TAK1-binding protein 2 [K04404]
  116463202: TAK1-binding protein 2 [K04404]
  MAP3K7 (116469793): mitogen-activated protein kinase kinase kinase 7 isoform X1 [K04427; EC 2.7.11.25]
  MAPK8 (116460769): mitogen-activated protein kinase 8 isoform X1 [K04440; EC 2.7.11.24]
  MAPK10 (116463128): mitogen-activated protein kinase 10 isoform X1 [K04440; EC 2.7.11.24]
  MAPK9 (116471970): mitogen-activated protein kinase 9 isoform X1 [K04440; EC 2.7.11.24]
  JUN (116457363): transcription factor Jun [K04448]
  TP53 (116459052): cellular tumor antigen p53 [K04451]
  AKT3 (116457903): RAC-gamma serine/threonine-protein kinase isoform X1 [K04456; EC 2.7.11.1]
  AKT2 (116480683): RAC-beta serine/threonine-protein kinase [K04456; EC 2.7.11.1]
  AKT1 (116485139): RAC-alpha serine/threonine-protein kinase isoform X1 [K04456; EC 2.7.11.1]
  CHUK (116485121): inhibitor of nuclear factor kappa-B kinase subunit alpha isoform X1 [K04467; EC 2.7.11.10]
  CCND1 (116469117): G1/S-specific cyclin-D1 [K04503]
  IL1B (116483283): interleukin-1 beta [K04519]
  BCL2L1 (116461353): bcl-2-like protein 1 isoform X1 [K04570]
  STAT3 (116474863): signal transducer and activator of transcription 3 isoform X1 [K04692]
  IRF9 (116484959): interferon regulatory factor 9 [K04693]
  BID (116459453): BH3-interacting domain death agonist [K04726]
  MYD88 (116473667): myeloid differentiation primary response protein MyD88 isoform X1 [K04729]
  IRAK1 (116812171): interleukin-1 receptor-associated kinase 1 isoform X1 [K04730; EC 2.7.11.1]
  IRAK4 (116481090): interleukin-1 receptor-associated kinase 4 isoform X1 [K04733; EC 2.7.11.1]
  NFKBIA (116484638): NF-kappa-B inhibitor alpha [K04734]
  RELA (116469011): transcription factor p65 isoform X1 [K04735]
  IL2RA (116467163): interleukin-2 receptor subunit alpha isoform X1 [K05068]
  IL2RB (116458708): interleukin-2 receptor subunit beta [K05069]
  IL2RG (116464897): cytokine receptor common subunit gamma [K05070]
  IFNAR1 (116481707): interferon alpha/beta receptor 1 [K05130]
  IFNAR2 (116482629): interferon alpha/beta receptor 2 isoform X1 [K05131]
  TLR7 (116811520): toll-like receptor 7 [K05404]
  IL6 (116813186): interleukin-6 isoform X1 [K05405]
  116463392: interleukin-12 subunit alpha [K05406]
  116463424: interleukin-12 subunit alpha [K05406]
  TBK1 (116480802): serine/threonine-protein kinase TBK1 isoform X2 [K05410; EC 2.7.11.10]
  IRF3 (116478197): interferon regulatory factor 3 isoform X1 [K05411]
  116458330: interferon alpha [K05414]
  116458331: interferon alpha [K05414]
  116458332: interferon alpha [K05414]
  116458527: interferon alpha [K05414]
  116458611: interferon alpha [K05414]
  116458660: interferon alpha [K05414]
  IFNB1 (116458843): interferon beta [K05415]
  IL12B (116471783): interleukin-12 subunit beta [K05425]
  IL2 (116479944): interleukin-2 [K05429]
  MSN (116811745): moesin [K05763]
  116477008: T-cell surface glycoprotein CD3 delta chain isoform X2 [K06450]
  116477006: T-cell surface glycoprotein CD3 epsilon chain [K06451]
  116477007: T-cell surface glycoprotein CD3 gamma chain [K06452]
  CD28 (116810408): T-cell-specific surface glycoprotein CD28 isoform X1 [K06470]
  SLAMF1 (116469201): signaling lymphocytic activation molecule family member 1 [K06536]
  116478367: CD209 antigen isoform X1 [K06563]
  116478369: CD209 antigen-like protein 2 isoform X1 [K06563]
  116479423: LOW QUALITY PROTEIN: C-type lectin domain family 4 member M [K06563]
  CDKN1B (116472702): cyclin-dependent kinase inhibitor 1B [K06624]
  CCNE1 (116478827): G1/S-specific cyclin-E1 isoform X1 [K06626]
  CCNE2 (116813431): G1/S-specific cyclin-E2 isoform X1 [K06626]
  IKBKB (116461632): inhibitor of nuclear factor kappa-B kinase subunit beta isoform X1 [K07209; EC 2.7.11.10]
  IKBKG (116464818): NF-kappa-B essential modulator isoform X2 [K07210]
  IKBKE (116457541): inhibitor of nuclear factor kappa-B kinase subunit epsilon [K07211; EC 2.7.11.10]
  RAB9A (116811524): ras-related protein Rab-9A [K07899]
  RAB9B (116811917): ras-related protein Rab-9B [K07900]
  116471160: cytochrome c [K08738]
  116476907: cytochrome c [K08738]
  116809676: cytochrome c [K08738]
  116811446: cytochrome c [K08738]
  116812987: cytochrome c [K08738]
  IRF7 (116466580): interferon regulatory factor 7 isoform X1 [K09447]
  BBC3 (116478291): bcl-2-binding component 3 isoform X1 [K10132]
  RCHY1 (116466864): RING finger and CHY zinc finger domain-containing protein 1 isoform X1 [K10144; EC 2.3.2.27]
  TP73 (116812823): tumor protein p73 [K10148]
  CCND2 (116472548): G1/S-specific cyclin-D2 [K10151]
  CCND3 (116460133): G1/S-specific cyclin-D3 isoform X1 [K10152]
  TLR2 (116465400): toll-like receptor 2 [K10159]
  TLR4 (116475593): toll-like receptor 4 isoform X1 [K10160]
  116473405: toll-like receptor 9 [K10161]
  JAK1 (116457829): tyrosine-protein kinase JAK1 isoform X1 [K11217; EC 2.7.10.2]
  JAK3 (116478681): tyrosine-protein kinase JAK3 isoform X1 [K11218; EC 2.7.10.2]
  TYK2 (116478444): non-receptor tyrosine-protein kinase TYK2 isoform X1 [K11219; EC 2.7.10.2]
  STAT1 (116810529): signal transducer and activator of transcription 1-alpha/beta [K11220]
  STAT2 (116480910): signal transducer and activator of transcription 2 isoform X1 [K11221]
  116474862: signal transducer and activator of transcription 5A [K11223]
  STAT5B (116474861): signal transducer and activator of transcription 5B isoform X1 [K11224]
  TNFAIP3 (116472893): tumor necrosis factor alpha-induced protein 3 isoform X1 [K11859; EC 3.4.19.12]
  FCGR2B (116473326): low affinity immunoglobulin gamma Fc region receptor II-b isoform X1 [K12560]
  RIGI (116475391): LOW QUALITY PROTEIN: antiviral innate immune response receptor RIG-I [K12646; EC 5.6.2.6]
  IFIH1 (116810736): interferon-induced helicase C domain-containing protein 1 [K12647; EC 5.6.2.6]
  MAVS (116461432): mitochondrial antiviral-signaling protein [K12648]
  ADAR (116469353): double-stranded RNA-specific adenosine deaminase isoform X1 [K12968; EC 3.5.4.37]
  BAK1 (116459971): bcl-2 homologous antagonist/killer isoform X1 [K14021]
  116813623: LOW QUALITY PROTEIN: bcl-2 homologous antagonist/killer-like [K14021]
  OAS3 (116477889): 2'-5'-oligoadenylate synthase 3 isoform X2 [K14216; EC 2.7.7.84]
  OAS2 (116477890): 2'-5'-oligoadenylate synthase 2 [K14216; EC 2.7.7.84]
  OAS1 (116477891): 2'-5'-oligoadenylate synthase 1 isoform X1 [K14216; EC 2.7.7.84]
  RACK1 (116471971): small ribosomal subunit protein RACK1 [K14753]
  MX1 (116481529): interferon-induced GTP-binding protein Mx [K14754]
  MX2 (116482062): interferon-induced GTP-binding protein Mx [K14754]
  116484273: interferon-induced, double-stranded RNA-activated protein kinase [K16195; EC 2.7.11.1]
  CBLB (116466990): E3 ubiquitin-protein ligase CBL-B isoform X2 [K22517; EC 2.3.2.27]
